MapMan bin: Cell cycle organisation > mitosis and meiosis > metaphase to anaphase transition > Anaphase-Promoting Complex/Cyclosome (APC/C)-dependent ubiquitination > APC/C E3 ubiquitin protein ligase complex > platform subcomplex
Species: Vaccinium macrocarpon
Database: MapMan bin assignment (PLAZA 5.0)
Identifier: 13.3.3.1.1.1
Parent bin: Cell cycle organisation > mitosis and meiosis > metaphase to anaphase transition > Anaphase-Promoting Complex/Cyclosome (APC/C)-dependent ubiquitination > APC/C E3 ubiquitin protein ligase complex
Child terms with annotated genes: Cell cycle organisation > mitosis and meiosis > metaphase to anaphase transition > Anaphase-Promoting Complex/Cyclosome (APC/C)-dependent ubiquitination > APC/C E3 ubiquitin protein ligase complex > platform subcomplex > component APC1 (1); Cell cycle organisation > mitosis and meiosis > metaphase to anaphase transition > Anaphase-Promoting Complex/Cyclosome (APC/C)-dependent ubiquitination > APC/C E3 ubiquitin protein ligase complex > platform subcomplex > component APC4 (1); Cell cycle organisation > mitosis and meiosis > metaphase to anaphase transition > Anaphase-Promoting Complex/Cyclosome (APC/C)-dependent ubiquitination > APC/C E3 ubiquitin protein ligase complex > platform subcomplex > component APC5 (2)

Cell cycle organisation > mitosis and meiosis > metaphase to anaphase transition > Anaphase-Promoting Complex/Cyclosome (APC/C)-dependent ubiquitination > APC/C E3 ubiquitin protein ligase complex > platform subcomplex > component APC1 (1):
- vmacro10035

Cell cycle organisation > mitosis and meiosis > metaphase to anaphase transition > Anaphase-Promoting Complex/Cyclosome (APC/C)-dependent ubiquitination > APC/C E3 ubiquitin protein ligase complex > platform subcomplex > component APC4 (1):
vmacro03819

Cell cycle organisation > mitosis and meiosis > metaphase to anaphase transition > Anaphase-Promoting Complex/Cyclosome (APC/C)-dependent ubiquitination > APC/C E3 ubiquitin protein ligase complex > platform subcomplex > component APC5 (2):
vmacro08737, vmacro08736
